# Mismatch repair - Rhodococcus coprophilus
KEGG pathway rcr03430
Organism: Rhodococcus coprophilus (Prokaryotes > Bacteria > Actinomycetota > Rhodococcus)
Projected from a reference pathway through KEGG orthologs, so not all of it need apply to this organism.
Class: Genetic Information Processing > Replication and repair

DNA mismatch repair (MMR) is a highly conserved biological pathway that plays a key role in maintaining genomic stability. MMR corrects DNA mismatches generated during DNA replication, thereby preventing mutations from becoming permanent in dividing cells. MMR also suppresses homologous recombination and was recently shown to play a role in DNA damage signaling. Defects in MMR are associated with genome-wide instability, predisposition to certain types of cancer including HNPCC, resistance to certain chemotherapeutic agents, and abnormalities in meiosis and sterility in mammalian systems. The Escherichia coli MMR pathway has been extensively studied and is well characterized. In E. coli, the mismatch-activated MutS-MutL-ATP complex licenses MutH to incise the nearest unmethylated GATC sequence. UvrD and an exonuclease generate a gap. This gap is filled by pol III and DNA ligase. The GATC sites are then methylated by Dam. Several human MMR proteins have been identified based on their homology to E. coli MMR proteins. These include human homologs of MutS and MutL. Although E. coli MutS and MutL proteins are homodimers, human MutS and MutL homologs are heterodimers. The role of hemimethylated dGATC sites as a signal for strand discrimination is not conserved from E. coli to human. Human MMR is presumed to be nick-directed in vivo, and is thought to discriminate daughter and template strands using a strand-specific nick.

Genes:
NCTC10994_01313: DNA-dependent helicase II [K03657; EC 5.6.2.4]
pcrA_1 (NCTC10994_01703): ATP-dependent DNA helicase UvrD1 [K03657; EC 5.6.2.4]
pcrA_3 (NCTC10994_03971): UvrD/REP helicase [K03657; EC 5.6.2.4]
pcrA_4 (NCTC10994_03977): UvrD/REP helicase [K03657; EC 5.6.2.4]
xseA (NCTC10994_01556): exodeoxyribonuclease VII large subunit [K03601; EC 3.1.11.6]
NCTC10994_01557: exodeoxyribonuclease VII small subunit [K03602; EC 3.1.11.6]
ssb (NCTC10994_02698): single-strand binding protein [K03111]
dnaE1 (NCTC10994_00068): DNA polymerase III alpha subunit dnae1 [K02337; EC 2.7.7.7]
dnaN (NCTC10994_02616): DNA polymerase III beta subunit [K02338; EC 2.7.7.7]
dnaX_2 (NCTC10994_02346): DNA polymerase III gamma subunit [K02343; EC 2.7.7.7]
NCTC10994_04114: DNA polymerase III delta subunit [K02340; EC 2.7.7.7]
dnaX_1 (NCTC10994_02241): DNA polymerase III delta' subunit [K02341; EC 2.7.7.7]
polC_1 (NCTC10994_00014): DNA polymerase III epsilon subunit [K02342; EC 2.7.7.7]
polC_2 (NCTC10994_00131): DNA polymerase III [K02342; EC 2.7.7.7]
dnaQ (NCTC10994_01327): DNA polymerase III [K02342; EC 2.7.7.7]
polC_3 (NCTC10994_02967): DNA polymerase III epsilon subunit [K02342; EC 2.7.7.7]
ligA (NCTC10994_04061): NAD(+)-dependent DNA ligase [K01972; EC 6.5.1.2]
